RNA biosynthesis > transcriptional regulation > transcription factor (LFY)
Olea europaea, MapMan bin assignment (PLAZA 5.0)

Identifier: 15.5.38
Parent bin: RNA biosynthesis > transcriptional regulation

Genes assigned to this bin (1):
- Oeu013661.1
